Pathway: Exopolysaccharide biosynthesis - Roseiflexus castenholzii
KEGG pathway rca00543
Organism: Roseiflexus castenholzii (Prokaryotes > Bacteria > Chloroflexota > Roseiflexus)
Genes are placed on KEGG's reference pathway by orthology. The organism may not use every step.
Class: Metabolism > Glycan biosynthesis and metabolism

Extracellular polysaccharides or exopolysaccharides (EPS) are diverse macromolecules synthesized by microorganisms and secreted into the surrounding environment. Major parts of biofilms for bacterial communities are formed by exopolysaccharides, such as colonic acid, alginate, Psl polysaccharide, poly-N-acetyl-glucosamine and vibrio polysaccharide. Other examples of EPSs include amylovoran and stewartan in plant-pathogenic bacteria, as well as industrially used xanthan.

Genes
- Rcas_0017: glycosyl transferase family 4 [K02851; EC 2.7.8.33, 2.7.8.35]
- Rcas_2139: serine O-acetyltransferase [K00640; EC 2.3.1.30]
- Rcas_1029: glycosyl transferase family 2 [K16557; EC 2.4.-.-]
